Organism: Thomasclavelia spiroformis DSM 1552. Proteins placed by automatic annotation (unreviewed entries).

Member: phosphate propanoyltransferase (EC 2.3.1.222). Genes: CLOSPI_01607 (B1C2Z4)
  propanoyl-CoA + phosphate = propanoyl phosphate + CoA [RHEA:28046]

Pathway: 1,2-propanediol degradation (polyol metabolism) in Thomasclavelia spiroformis DSM 1552.
